MapMan bin: Phytohormone action > signalling peptides > NCRP (non-cysteine-rich-peptide) category > TDL-peptide activity > TDL-peptide receptor (EMS1/MSP1)
Species: Medicago truncatula
Database: MapMan bin assignment (PLAZA 5.0)
Identifier: 11.10.1.7.2
Parent bin: Phytohormone action > signalling peptides > NCRP (non-cysteine-rich-peptide) category > TDL-peptide activity

Genes assigned to this bin (1):
- Medtr1g100787
